# Glycosphingolipid biosynthesis - lacto and neolacto series - Caretta caretta (Loggerhead turtle)
KEGG pathway ccay00601
Organism: Caretta caretta (Loggerhead turtle) (Eukaryotes > Animals > Reptiles > Testudines)
The steps and any description are KEGG's general ones. This genome's genes are matched to them by orthology.
Class: Metabolism > Glycan biosynthesis and metabolism

[Glycosphingolipid biosynthesis, lacto-series, LacCer => Lc4Cer (module M00070, complete in this genome)]
1) Lactosylceramide => Lc3Cer. UDP-N-acetyl-D-glucosamine + Lactosylceramide <=> UDP + Lc3Cer (R05971, EC 2.4.1.206). Catalysed by beta-1,3-N-acetylglucosaminyltransferase 5: B3GNT5 (125642177).
2) Lc3Cer => Lc4Cer. UDP-D-galactose + Lc3Cer <=> UDP + Lc4Cer (R06006, EC 2.4.1.86). Catalysed by beta-1,3-galactosyltransferase 1: B3GALT1 (125644949); beta-1,3-galactosyltransferase 2: 125627395, B3GALT2 (125641057).

[Further reactions]
Lc3Cer => Paragloboside. UDP-D-galactose + Lc3Cer <=> UDP + Paragloboside (R05977, EC 2.4.1.275, 2.4.1.-). Catalysed by beta-1,4-galactosyltransferase 1: B4GALT1 (125636525); beta-1,4-galactosyltransferase 2: B4GALT2 (125641731); beta-1,4-galactosyltransferase 3: 125621427, B4GALT3 (125625549), 125625903; beta-1,4-galactosyltransferase 4: B4GALT4 (125621393).
Lc4Cer => 3'-isoLM1. CMP-N-acetylneuraminate + Lc4Cer <=> CMP + 3'-isoLM1 (R06153, EC 2.4.3.6). Catalysed by N-acetyllactosaminide alpha-2,3-sialyltransferase (sialyltransferase 6): ST3GAL3 (125641728); beta-galactoside alpha-2,3-sialyltransferase (sialyltransferase 4C): ST3GAL4 (125625497).
3'-isoLM1 => Fuc-3'-isoLM1. GDP-L-fucose + 3'-isoLM1 <=> GDP + Fuc-3'-isoLM1 (R06165, EC 2.4.1.65). Catalysed by galactoside 3(4)-fucosyltransferase 3: 125627272.
Lc4Cer => Fuc-Lc4Cer. GDP-L-fucose + Lc4Cer <=> GDP + Fuc-Lc4Cer (R06155, EC 2.4.1.65). Catalysed by galactoside 3(4)-fucosyltransferase 3: 125627272.
Lc4Cer => IV2Fuc-Lc4Cer. GDP-L-fucose + Lc4Cer <=> GDP + IV2Fuc-Lc4Cer (R06156, EC 2.4.1.69). Catalysed by galactoside 2-L-fucosyltransferase 1/2: 125627898, 125627915, 125628449.
IV2Fuc-Lc4Cer => IV2Fuc,III4Fuc-Lc4Cer. GDP-L-fucose + IV2Fuc-Lc4Cer <=> GDP + IV2Fuc,III4Fuc-Lc4Cer (R06163, EC 2.4.1.65). Catalysed by galactoside 3(4)-fucosyltransferase 3: 125627272.
Type IA glycolipid => ALeb glycolipid. GDP-L-fucose + Type IA glycolipid <=> GDP + ALeb glycolipid (R06162, EC 2.4.1.65). Catalysed by galactoside 3(4)-fucosyltransferase 3: 125627272.
Type IB glycolipid => BLeb glycolipid. GDP-L-fucose + Type IB glycolipid <=> GDP + BLeb glycolipid (R06164, EC 2.4.1.65). Catalysed by galactoside 3(4)-fucosyltransferase 3: 125627272.
Lc4Cer => (Gal)3 (Glc)1 (GlcNAc)1 (Cer)1. UDP-D-galactose + Lc4Cer <=> UDP + G00038 (R06169, EC 2.4.1.87). Catalysed by N-acetyllactosaminide 3-alpha-galactosyltransferase: 125623683.
(Gal)3 (Glc)1 (GlcNAc)1 (Cer)1 => Type IB glycolipid. GDP-L-fucose + G00038 <=> GDP + Type IB glycolipid (R06170, EC 2.4.1.69). Catalysed by galactoside 2-L-fucosyltransferase 1/2: 125627898, 125627915, 125628449.
Paragloboside => nLc5Cer. UDP-N-acetyl-D-glucosamine + Paragloboside <=> UDP + nLc5Cer (R05975, EC 2.4.1.149). Catalysed by N-acetyllactosaminide beta-1,3-N-acetylglucosaminyltransferase: B3GNT2 (125633406), 125640021; beta-1,3-N-acetylglucosaminyltransferase 3: B3GNT3 (125627120); beta-1,3-N-acetylglucosaminyltransferase 4: B3GNT4 (125622961).
nLc5Cer => nLc6Cer. UDP-D-galactose + nLc5Cer <=> UDP + nLc6Cer (R06033, EC 2.4.1.-). Catalysed by beta-1,4-galactosyltransferase 1: B4GALT1; beta-1,4-galactosyltransferase 3: 125621427, B4GALT3, 125625903; beta-1,4-galactosyltransferase 4: B4GALT4.
nLc6Cer => nLc7Cer. UDP-N-acetyl-D-glucosamine + nLc6Cer <=> UDP + nLc7Cer (R05974, EC 2.4.1.149). Catalysed by N-acetyllactosaminide beta-1,3-N-acetylglucosaminyltransferase: B3GNT2, 125640021; beta-1,3-N-acetylglucosaminyltransferase 3: B3GNT3.
nLc6Cer => VI2Fuc-nLc6. GDP-L-fucose + nLc6Cer <=> GDP + VI2Fuc-nLc6 (R06035, EC 2.4.1.69). Catalysed by galactoside 2-L-fucosyltransferase 1/2: 125627898, 125627915, 125628449.
VI2Fuc-nLc6 => (Gal)3 (Glc)1 (GlcNAc)2 (LFuc)2 (Cer)1. GDP-L-fucose + VI2Fuc-nLc6 <=> GDP + G00081 (R06076, EC 2.4.1.152, 2.4.1.65). Catalysed by galactoside 3(4)-fucosyltransferase 3: 125627272; 4-galactosyl-N-acetylglucosaminide 3-alpha-L-fucosyltransferase: FUT9 (125634365); galactoside alpha-1,3-fucosyltransferase 4: FUT4 (125633684).
(Gal)3 (Glc)1 (GlcNAc)2 (LFuc)2 (Cer)1 => Trifucosyl Lewis y. GDP-L-fucose + G00081 <=> GDP + Trifucosyl Lewis y (R06227, EC 2.4.1.152, 2.4.1.65, 2.4.1.-). Catalysed by galactoside 3(4)-fucosyltransferase 3: 125627272; 4-galactosyl-N-acetylglucosaminide 3-alpha-L-fucosyltransferase: FUT9; galactoside alpha-1,3-fucosyltransferase 4: FUT4.
nLc6Cer => VI3NeuAc-nLc6Cer. CMP-N-acetylneuraminate + nLc6Cer <=> CMP + VI3NeuAc-nLc6Cer (R06037, EC 2.4.3.6). Catalysed by N-acetyllactosaminide alpha-2,3-sialyltransferase (sialyltransferase 10): ST3GAL6 (125620890).
nLc6Cer => V3Fuc-nLc6Cer. GDP-L-fucose + nLc6Cer <=> GDP + V3Fuc-nLc6Cer (R06038, EC 2.4.1.152, 2.4.1.65, 2.4.1.-). Catalysed by galactoside 3(4)-fucosyltransferase 3: 125627272; 4-galactosyl-N-acetylglucosaminide 3-alpha-L-fucosyltransferase: FUT9; galactoside alpha-1,3-fucosyltransferase 4: FUT4.
V3Fuc-nLc6Cer => V3Fuc,III3Fuc-nLc6Cer. GDP-L-fucose + V3Fuc-nLc6Cer <=> GDP + V3Fuc,III3Fuc-nLc6Cer (R06221, EC 2.4.1.152, 2.4.1.65, 2.4.1.-). Catalysed by galactoside 3(4)-fucosyltransferase 3: 125627272; 4-galactosyl-N-acetylglucosaminide 3-alpha-L-fucosyltransferase: FUT9; galactoside alpha-1,3-fucosyltransferase 4: FUT4.
nLc6Cer => (Gal)3 (Glc)1 (GlcNAc)3 (Cer)1. UDP-N-acetyl-D-glucosamine + nLc6Cer <=> UDP + G00077 (R06189, EC 2.4.1.150). Catalysed by N-acetyllactosaminide beta-1,6-N-acetylglucosaminyltransferase: GCNT2 (125632129).
nLc6Cer => III3Fuc-nLc6Cer. GDP-L-fucose + nLc6Cer <=> GDP + III3Fuc-nLc6Cer (R06230, EC 2.4.1.152, 2.4.1.65, 2.4.1.-). Catalysed by galactoside 3(4)-fucosyltransferase 3: 125627272; 4-galactosyl-N-acetylglucosaminide 3-alpha-L-fucosyltransferase: FUT9; galactoside alpha-1,3-fucosyltransferase 4: FUT4.
Paragloboside => IV3Gala-nLc4-Cer. UDP-D-galactose + Paragloboside <=> UDP + IV3Gala-nLc4-Cer (R05978, EC 2.4.1.87). Catalysed by N-acetyllactosaminide 3-alpha-galactosyltransferase: 125623683.
IV3Gala-nLc4-Cer => Type II B antigen. GDP-L-fucose + IV3Gala-nLc4-Cer <=> GDP + Type II B antigen (R06027, EC 2.4.1.-). Catalysed by galactoside 2-L-fucosyltransferase 1/2: 125627898, 125627915, 125628449.
Type II B antigen => III3,IV2Fuca,IV3Gala-nLc4-Cer. Type II B antigen + GDP-L-fucose <=> III3,IV2Fuca,IV3Gala-nLc4-Cer + GDP (R13174, EC 2.4.1.65). Catalysed by galactoside 3(4)-fucosyltransferase 3: 125627272.
Paragloboside => IV2Fuc-nLc4Cer. GDP-L-fucose + Paragloboside <=> GDP + IV2Fuc-nLc4Cer (R06024, EC 2.4.1.69). Catalysed by galactoside 2-L-fucosyltransferase 1/2: 125627898, 125627915, 125628449.
IV2Fuc-nLc4Cer => III3,IV2Fuc-nLc4Cer. GDP-L-fucose + IV2Fuc-nLc4Cer <=> GDP + III3,IV2Fuc-nLc4Cer (R06095, EC 2.4.1.152, 2.4.1.65, 2.4.1.-). Catalysed by galactoside 3(4)-fucosyltransferase 3: 125627272; 4-galactosyl-N-acetylglucosaminide 3-alpha-L-fucosyltransferase: FUT9; galactoside alpha-1,3-fucosyltransferase 4: FUT4.
Type II A antigen => III3,IV2Fuca,IV3GalNAca-nLc4-Cer. Type II A antigen + GDP-L-fucose <=> III3,IV2Fuca,IV3GalNAca-nLc4-Cer + GDP (R13173, EC 2.4.1.65). Catalysed by galactoside 3(4)-fucosyltransferase 3: 125627272.
Paragloboside => III3Fuc-nLc4Cer. GDP-L-fucose + Paragloboside <=> GDP + III3Fuc-nLc4Cer (R06025, EC 2.4.1.152, 2.4.1.65, 2.4.1.-). Catalysed by galactoside 3(4)-fucosyltransferase 3: 125627272; 4-galactosyl-N-acetylglucosaminide 3-alpha-L-fucosyltransferase: FUT9; galactoside alpha-1,3-fucosyltransferase 4: FUT4.
Paragloboside => Sialyl-3-paragloboside. CMP-N-acetylneuraminate + Paragloboside <=> CMP + Sialyl-3-paragloboside (R06026, EC 2.4.3.6). Catalysed by N-acetyllactosaminide alpha-2,3-sialyltransferase (sialyltransferase 10): ST3GAL6.
Sialyl-3-paragloboside => 3',8'-LD1. CMP-N-acetylneuraminate + Sialyl-3-paragloboside <=> CMP + 3',8'-LD1 (R06032, EC 2.4.3.8). Catalysed by alpha-N-acetylneuraminate alpha-2,8-sialyltransferase (sialyltransferase 8A): ST8SIA1 (125625048).
Sialyl-3-paragloboside => IV3NeuAc,III3Fuc-nLc4Cer. GDP-L-fucose + Sialyl-3-paragloboside <=> GDP + IV3NeuAc,III3Fuc-nLc4Cer (R06075, EC 2.4.1.65, 2.4.1.-). Catalysed by galactoside 3(4)-fucosyltransferase 3: 125627272; galactoside alpha-1,3-fucosyltransferase 4: FUT4; galactoside alpha-1,3-fucosyltransferase 7: FUT7 (125623318).
Sialyl-3-paragloboside => IV4GalNAcb-SPG ganglioside. Sialyl-3-paragloboside + UDP-N-acetyl-D-galactosamine <=> IV4GalNAcb-SPG ganglioside + UDP (R13169, EC 2.4.1.165). Catalysed by beta-1,4-N-acetylgalactosaminyltransferase 2: B4GALNT2 (125626861).
Paragloboside => IV4Gala-nLc4-Cer. UDP-D-galactose + Paragloboside <=> UDP + IV4Gala-nLc4-Cer (R11375, EC 2.4.1.228). Catalysed by lactosylceramide 4-alpha-galactosyltransferase: A4GALT (125624632).
Paragloboside => PX2. UDP-N-acetyl-D-galactosamine + Paragloboside <=> UDP + PX2 (R11378, EC 2.4.1.79). Catalysed by galactosylgalactosylglucosylceramide beta-D-acetylgalactosaminyltransferase: B3GALNT1 (125643154).
Gal-TypeIIA glycolipid => Type IIIH glycolipid. GDP-L-fucose + Gal-TypeIIA glycolipid <=> GDP + Type IIIH glycolipid (R06031, EC 2.4.1.69). Catalysed by galactoside 2-L-fucosyltransferase 1/2: 125627898, 125627915, 125628449.
nLc8Cer => (Gal)4 (Glc)1 (GlcNAc)3 (LFuc)1 (Cer)1. GDP-L-fucose + nLc8Cer <=> GDP + G00084 (R06039, EC 2.4.1.152, 2.4.1.65, 2.4.1.-). Catalysed by galactoside 3(4)-fucosyltransferase 3: 125627272; 4-galactosyl-N-acetylglucosaminide 3-alpha-L-fucosyltransferase: FUT9; galactoside alpha-1,3-fucosyltransferase 4: FUT4.
(Gal)4 (Glc)1 (GlcNAc)3 (LFuc)1 (Cer)1 => (Gal)4 (Glc)1 (GlcNAc)3 (LFuc)2 (Cer)1. GDP-L-fucose + G00084 <=> GDP + G00085 (R06222, EC 2.4.1.152, 2.4.1.65, 2.4.1.-). Catalysed by galactoside 3(4)-fucosyltransferase 3: 125627272; 4-galactosyl-N-acetylglucosaminide 3-alpha-L-fucosyltransferase: FUT9; galactoside alpha-1,3-fucosyltransferase 4: FUT4.
(Gal)4 (Glc)1 (GlcNAc)3 (LFuc)2 (Cer)1 => (Gal)4 (Glc)1 (GlcNAc)3 (LFuc)3 (Cer)1. GDP-L-fucose + G00085 <=> GDP + G00086 (R06224, EC 2.4.1.152, 2.4.1.65, 2.4.1.-). Catalysed by galactoside 3(4)-fucosyltransferase 3: 125627272; 4-galactosyl-N-acetylglucosaminide 3-alpha-L-fucosyltransferase: FUT9; galactoside alpha-1,3-fucosyltransferase 4: FUT4.
(Gal)4 (GalNAc)1 (Glc)1 (GlcNAc)2 (LFuc)1 (Cer)1 => (Gal)4 (GalNAc)1 (Glc)1 (GlcNAc)2 (LFuc)2 (Cer)1. GDP-L-fucose + G00073 <=> GDP + G00074 (R06041, EC 2.4.1.69). Catalysed by galactoside 2-L-fucosyltransferase 1/2: 125627898, 125627915, 125628449.
GDP-L-fucose + iso-nLc8Cer <=> GDP + Monofucosyllactoisooctaosylceramide (R06085, EC 2.4.1.69). Catalysed by galactoside 2-L-fucosyltransferase 1/2: 125627898, 125627915, 125628449.
GDP-L-fucose + Monofucosyllactoisooctaosylceramide <=> GDP + G00079 (R06086, EC 2.4.1.69). Catalysed by galactoside 2-L-fucosyltransferase 1/2: 125627898, 125627915, 125628449.
GDP-L-fucose + iso-nLc8Cer <=> GDP + Monofucosyllactoisooctaosylceramide (R06089, EC 2.4.1.69). Catalysed by galactoside 2-L-fucosyltransferase 1/2: 125627898, 125627915, 125628449.
GDP-L-fucose + Monofucosyllactoisooctaosylceramide <=> GDP + G00079 (R06090, EC 2.4.1.69). Catalysed by galactoside 2-L-fucosyltransferase 1/2: 125627898, 125627915, 125628449.

[Modules complete in this genome]
Glycosphingolipid biosynthesis, lacto-series, LacCer => Lc4Cer (M00070)
Glycosphingolipid biosynthesis, neolacto-series, LacCer => nLc4Cer (M00071)
